Type IX secretion/gliding motility system in Robiginitalea biformata HTCC2501

Genome GCF_000024125.1 (Bacteroidota); 14 of 17 orthologous groups present.

- PorK, Type IX secretion system/gliding motility periplasmic component PorK/GldK, forms PorK-PorN ring (COG6063): RB2501_RS05575 (WP_041327008.1, 451 aa)
- PorL, Type IX secretion system/gliding motility motor stator component PorL/GldL (COG6064): RB2501_RS05580 (WP_041327010.1, 216 aa)
- PorM, Type IX secretion system/gliding motility motor rotor component PorM/GldM (COG6065): RB2501_RS05585 (WP_041327011.1, 522 aa)
- PorN, Type IX secretion system/gliding motility periplasmic component PorN/GldN, forms PorK-PorN ring (COG6066): RB2501_RS05590 (WP_015753788.1, 300 aa)
- PorP, Outer membrane porin, includes type IX secretion system component PorP/SprF (COG6067): RB2501_RS00130 (WP_012813609.1, 331 aa), RB2501_RS00180 (WP_012813619.1, 341 aa), RB2501_RS03470 (WP_148214281.1, 713 aa), RB2501_RS03480 (WP_041326945.1, 320 aa), RB2501_RS10595 (WP_015754809.1, 557 aa), RB2501_RS12185 (WP_015755143.1, 486 aa), RB2501_RS14410 (WP_238528123.1, 301 aa), RB2501_RS14435 (WP_238528078.1, 316 aa)
- PorT, Type IX secretion system outer membrane porin PorT/SprT, contains beta-barrel domain (COG6069): RB2501_RS00550 (WP_148214253.1, 244 aa), RB2501_RS08805 (WP_015754437.1, 189 aa), RB2501_RS10580 (WP_015754805.1, 189 aa), RB2501_RS15070 (WP_015755733.1, 230 aa)
- PorV, Type IX secretion system outer membrane component PorV/LptO (COG6071): RB2501_RS06205 (WP_041327554.1, 381 aa)
- PorW, Type IX secretion system component PorW/SprE, contains TPR repeats (COG6072): RB2501_RS03200 (WP_015753302.1, 851 aa)
- Plug, Type IX secretion system periplasmic plug component (COG6074): RB2501_RS15020 (WP_049764905.1, 414 aa)
- PorX, Response regulator PorX of type IX secretion system, combines REC and PglZ domains (COG6076): RB2501_RS11535 (WP_015755005.1, 514 aa)
- SprA, Type IX secretion system outer membrane translocon component Sov/SprA (COG6073): RB2501_RS00310 (WP_238528125.1, 2372 aa)
- SprB, Cell surface protein, contains SprB repeat of type IX secretion system (COG6075): RB2501_RS03475 (WP_015753359.1, 4484 aa), RB2501_RS09335 (WP_083760705.1, 2965 aa), RB2501_RS13945 (WP_015755503.1, 2839 aa), RB2501_RS14550 (WP_015755624.1, 688 aa), RB2501_RS15765 (WP_015754023.1, 653 aa)
- CTD-A, Type IX system secreted protein, contains C-terminal sorting domain type A (COG6083): RB2501_RS01670 (WP_015752981.1, 1235 aa), RB2501_RS04975 (WP_015753663.1, 104 aa), RB2501_RS04980 (WP_015753664.1, 102 aa), RB2501_RS05875 (WP_041327535.1, 1423 aa), RB2501_RS09335 (WP_083760705.1, 2965 aa), RB2501_RS15680 (WP_148214254.1, 803 aa), RB2501_RS15855 (WP_015754683.1, 1160 aa)
- CTD-B, Type IX system secreted protein, contains C-terminal sorting domain type B (COG6085): RB2501_RS03475 (WP_015753359.1, 4484 aa), RB2501_RS07030 (WP_015754072.1, 604 aa), RB2501_RS07035 (WP_015754073.1, 470 aa), RB2501_RS07910 (WP_015754252.1, 474 aa), RB2501_RS07915 (WP_015754253.1, 578 aa), RB2501_RS12795 (WP_187289171.1, 887 aa), RB2501_RS13945 (WP_015755503.1, 2839 aa), RB2501_RS14415 (WP_015755600.1, 670 aa), RB2501_RS14440 (WP_015755606.1, 1153 aa), RB2501_RS14925 (WP_041327317.1, 381 aa), RB2501_RS14940 (WP_238528080.1, 386 aa), RB2501_RS15665 (WP_187289177.1, 1569 aa)
Not found in this genome: PorQ (COG6068), PorU (COG6070), CTD-C (COG6086)
